Histidine metabolism - Nocardioides pymetrozini R1-1
KEGG pathway npk00340
Organism: Nocardioides pymetrozini R1-1
Projected from a reference pathway through KEGG orthologs, so not all of it need apply to this organism.
Only part of this genome's gene assignments is listed here.
Class: Metabolism > Amino acid metabolism

Reactions
Urocanate => 4-Imidazolone-5-propanoate. 4-Imidazolone-5-propanoate <=> Urocanate + H2O (R02914, EC 4.2.1.49). Catalysed by urocanate hydratase: hutU (ACJ5H2_09175).
